# Porphyrin metabolism - Ectopseudomonas hydrolytica
KEGG pathway phf00860
Organism: Ectopseudomonas hydrolytica (Prokaryotes > Bacteria > other Gammaproteobacteria > Ectopseudomonas)
Genes are placed on KEGG's reference pathway by orthology. The organism may not use every step.
Only part of this genome's gene assignments is listed here.
Class: Metabolism > Metabolism of cofactors and vitamins

[Cobalamin biosynthesis, cobyrinate a,c-diamide => cobalamin (module M00122, complete in this genome)]
1) Cob(II)yrinate a,c diamide => Adenosyl cobyrinate a,c diamide. 2 ATP + 2 Cob(II)yrinate a,c diamide + [Reduced NADPH---hemoprotein reductase] <=> 2 Triphosphate + 2 Adenosyl cobyrinate a,c diamide + [Oxidized NADPH---hemoprotein reductase] (R12184, EC 2.5.1.17). Catalysed by cob(I)alamin adenosyltransferase: cobO (NLY38_16245).
2) Adenosyl cobyrinate a,c diamide => Adenosyl cobyrinate hexaamide. Reaction R05225.
3) Adenosyl cobyrinate hexaamide => Adenosyl cobinamide. ATP + Adenosyl cobyrinate hexaamide + (R)-1-Aminopropan-2-ol <=> ADP + Orthophosphate + Adenosyl cobinamide (R07302, EC 6.3.1.10). Catalysed by cobalamin biosynthesis protein CobC: cobD (NLY38_16225); adenosylcobinamide-phosphate synthase: cbiB (NLY38_16230).
4) Adenosyl cobinamide => Adenosyl cobinamide phosphate. Adenosyl cobinamide + ATP <=> Adenosyl cobinamide phosphate + ADP (R05221, EC 2.7.1.156). Catalysed by adenosylcobinamide kinase / adenosylcobinamide-phosphate guanylyltransferase: cobU (NLY38_16215). Alternatively: Adenosyl cobinamide + GTP <=> Adenosyl cobinamide phosphate + GDP (R06558, EC 2.7.1.156). Catalysed by adenosylcobinamide kinase / adenosylcobinamide-phosphate guanylyltransferase: cobU.
Alternative to steps 3-4: Adenosyl cobyrinate hexaamide => Adenosyl cobinamide phosphate. Adenosyl cobyrinate hexaamide + D-1-Aminopropan-2-ol O-phosphate + ATP <=> Adenosyl cobinamide phosphate + ADP + Orthophosphate (R06529, EC 6.3.1.10). Catalysed by cobalamin biosynthesis protein CobC: cobD; adenosylcobinamide-phosphate synthase: cbiB.
5) Adenosyl cobinamide phosphate => Adenosine-GDP-cobinamide. Adenosyl cobinamide phosphate + GTP <=> Adenosine-GDP-cobinamide + Diphosphate (R05222, EC 2.7.7.62). Catalysed by adenosylcobinamide kinase / adenosylcobinamide-phosphate guanylyltransferase: cobU.
6) New starting compound: Dimethylbenzimidazole => N1-(5-Phospho-alpha-D-ribosyl)-5,6-dimethylbenzimidazole. Nicotinate D-ribonucleotide + Dimethylbenzimidazole <=> Nicotinate + N1-(5-Phospho-alpha-D-ribosyl)-5,6-dimethylbenzimidazole + H+ (R04148, EC 2.4.2.21). Catalysed by nicotinate-nucleotide--dimethylbenzimidazole phosphoribosyltransferase: cobT (NLY38_16210).
7) N1-(5-Phospho-alpha-D-ribosyl)-5,6-dimethylbenzimidazole => alpha-Ribazole. N1-(5-Phospho-alpha-D-ribosyl)-5,6-dimethylbenzimidazole + H2O <=> alpha-Ribazole + Orthophosphate (R04594, EC 3.1.3.73). Catalysed by alpha-ribazole phosphatase: NLY38_16205.
8) Adenosine-GDP-cobinamide + alpha-Ribazole => Cobamide coenzyme. Cobamide coenzyme + GMP <=> Adenosine-GDP-cobinamide + alpha-Ribazole (R05223, EC 2.7.8.26). Catalysed by adenosylcobinamide-GDP ribazoletransferase: NLY38_16200.

[Heme biosynthesis, plants and bacteria, glutamate => heme (module M00121, complete in this genome)]
1) L-Glutamate => L-Glutamyl-tRNA(Glu). tRNA(Glu) + L-Glutamate + ATP <=> L-Glutamyl-tRNA(Glu) + Diphosphate + AMP (R05578, EC 6.1.1.17). Catalysed by glutamyl-tRNA synthetase: gltX (NLY38_09305).
2) L-Glutamyl-tRNA(Glu) => (S)-4-Amino-5-oxopentanoate. L-Glutamyl-tRNA(Glu) + NADPH + H+ <=> (S)-4-Amino-5-oxopentanoate + tRNA(Glu) + NADP+ (R04109, EC 1.2.1.70). Catalysed by glutamyl-tRNA reductase: hemA (NLY38_05460).
3) (S)-4-Amino-5-oxopentanoate => 5-Aminolevulinate. Reaction R02272.
4) 5-Aminolevulinate => Porphobilinogen. 2 5-Aminolevulinate <=> Porphobilinogen + 2 H2O (R00036, EC 4.2.1.24). Catalysed by porphobilinogen synthase: hemB (NLY38_01550).
5) Porphobilinogen => Hydroxymethylbilane. 4 Porphobilinogen + H2O <=> Hydroxymethylbilane + 4 Ammonia (R00084, EC 2.5.1.61). Catalysed by hydroxymethylbilane synthase: hemC (NLY38_01455).
6) Hydroxymethylbilane => Uroporphyrinogen III. Reaction R03165.
7) Uroporphyrinogen III => Coproporphyrinogen III. Uroporphyrinogen III <=> Coproporphyrinogen III + 4 CO2 (R03197, EC 4.1.1.37). Catalysed by uroporphyrinogen decarboxylase: hemE (NLY38_02755).
8) Coproporphyrinogen III => Protoporphyrinogen IX. Coproporphyrinogen III + Oxygen <=> Protoporphyrinogen IX + 2 CO2 + 2 H2O (R03220, EC 1.3.3.3). Catalysed by coproporphyrinogen III oxidase: hemF (NLY38_00285). Alternatively: Coproporphyrinogen III + 2 S-Adenosyl-L-methionine <=> Protoporphyrinogen IX + 2 CO2 + 2 L-Methionine + 2 5'-Deoxyadenosine (R06895, EC 1.3.98.3). Catalysed by oxygen-independent coproporphyrinogen III oxidase: hemN (NLY38_09945).
9) Protoporphyrinogen IX => Protoporphyrin. Reaction R03222 or R09489 or R12605.
10) Protoporphyrin => Heme. Protoporphyrin + Fe2+ <=> Heme + 2 H+ (R00310, EC 4.98.1.1). Catalysed by protoporphyrin/coproporphyrin ferrochelatase: hemH (NLY38_05550).

[Cobalamin biosynthesis, aerobic, uroporphyrinogen III => precorrin 2 => cobyrinate a,c-diamide (module M00925, partly present)]
1) Uroporphyrinogen III => Precorrin 2. 2 S-Adenosyl-L-methionine + Uroporphyrinogen III <=> 2 S-Adenosyl-L-homocysteine + Precorrin 2 (R03194, EC 2.1.1.107). Catalysed by uroporphyrin-III C-methyltransferase / precorrin-2 dehydrogenase / sirohydrochlorin ferrochelatase: cysG (NLY38_11085); uroporphyrin-III C-methyltransferase: cobA (NLY38_13470).
2) Precorrin 2 => Precorrin 3A. S-Adenosyl-L-methionine + Precorrin 2 <=> S-Adenosyl-L-homocysteine + Precorrin 3A + H+ (R03948, EC 2.1.1.130). Catalysed by precorrin-2/cobalt-factor-2 C20-methyltransferase: NLY38_25140.
3) Precorrin 3A => Precorrin 3B. Precorrin 3A + Oxygen + NADH + H+ <=> Precorrin 3B + NAD+ + H2O (R05217, EC 1.14.13.83). Catalysed by precorrin-3B synthase: cobG (NLY38_25130).
4) Precorrin 3B => Precorrin 4. S-Adenosyl-L-methionine + Precorrin 3B <=> S-Adenosyl-L-homocysteine + Precorrin 4 (R05180, EC 2.1.1.131). Catalysed by cobalt-precorrin 5A hydrolase / cobalt-factor III methyltransferase / precorrin-3B C17-methyltransferase: cobJ (NLY38_25145).
5) Precorrin 4 => Precorrin 5. S-Adenosyl-L-methionine + Precorrin 4 <=> S-Adenosyl-L-homocysteine + Precorrin 5 (R05181, EC 2.1.1.133). Catalysed by precorrin-4/cobalt-precorrin-4 C11-methyltransferase: cobM (NLY38_25215).
6) Precorrin 5 => Precorrin 6X. Precorrin 6X + Acetate + S-Adenosyl-L-homocysteine <=> Precorrin 5 + S-Adenosyl-L-methionine + H2O (R05219, EC 2.1.1.152). Catalysed by precorrin-6A synthase: cobF (NLY38_25185).
7) Precorrin 6X => Precorrin 6Y. Reaction R05150.
8) Precorrin 6Y => Precorrin 8X. 2 S-Adenosyl-L-methionine + Precorrin 6Y <=> 2 S-Adenosyl-L-homocysteine + Precorrin 8X + CO2 (R05149, EC 2.1.1.132). Catalysed by precorrin-6B C5,15-methyltransferase / cobalt-precorrin-6B C5,C15-methyltransferase: cbiE (NLY38_25125).
9) Precorrin 8X <=> Hydrogenobyrinate (R05177, EC 5.4.99.61). Catalysed by precorrin-8X/cobalt-precorrin-8 methylmutase: NLY38_25135.
10) Hydrogenobyrinate => Hydrogenobyrinate a,c diamide. Reaction R05224.
11) Hydrogenobyrinate a,c diamide => Cob(II)yrinate a,c diamide. Hydrogenobyrinate a,c diamide + Cobalt ion + ATP + H2O <=> Cob(II)yrinate a,c diamide + Orthophosphate + ADP + H+ (R05227, EC 6.6.1.2). Catalysed by cobaltochelatase CobN: cobN (NLY38_25200).

[Siroheme biosynthesis, glutamyl-tRNA => siroheme (module M00846, partly present)]
1) L-Glutamyl-tRNA(Glu) => (S)-4-Amino-5-oxopentanoate. Reaction R04109 (hemA), as in step 2 of module M00121.
2) (S)-4-Amino-5-oxopentanoate => 5-Aminolevulinate. Reaction R02272.
3) 5-Aminolevulinate => Porphobilinogen. Reaction R00036 (hemB), as in step 4 of module M00121.
4) Porphobilinogen => Hydroxymethylbilane. Reaction R00084 (hemC), as in step 5 of module M00121.
5) Hydroxymethylbilane => Uroporphyrinogen III. Reaction R03165.
6) Uroporphyrinogen III => Precorrin 2. Reaction R03194 (cysG, cobA), as in step 1 of module M00925.
7) Precorrin 2 => Sirohydrochlorin. Precorrin 2 + NAD+ <=> Sirohydrochlorin + NADH + H+ (R03947, EC 1.3.1.76). Catalysed by uroporphyrin-III C-methyltransferase / precorrin-2 dehydrogenase / sirohydrochlorin ferrochelatase: cysG.
8) Sirohydrochlorin => Siroheme. Siroheme + 2 H+ <=> Fe2+ + Sirohydrochlorin (R02864, EC 4.99.1.4). Catalysed by uroporphyrin-III C-methyltransferase / precorrin-2 dehydrogenase / sirohydrochlorin ferrochelatase: cysG.

[Further reactions]
Cobalt-sirohydrochlorin => Cobalt-factor III. Cobalt-sirohydrochlorin + S-Adenosyl-L-methionine <=> Cobalt-factor III + S-Adenosyl-L-homocysteine (R05808, EC 2.1.1.151). Catalysed by precorrin-2/cobalt-factor-2 C20-methyltransferase: NLY38_25140.
Cobalt-factor III => Cobalt-precorrin 4. S-Adenosyl-L-methionine + Cobalt-factor III + Reduced acceptor <=> S-Adenosyl-L-homocysteine + Cobalt-precorrin 4 + Acceptor (R11580, EC 2.1.1.272). Catalysed by cobalt-precorrin 5A hydrolase / cobalt-factor III methyltransferase / precorrin-3B C17-methyltransferase: cobJ.
Cobalt-precorrin 4 => Cobalt-precorrin 5A. Cobalt-precorrin 4 + S-Adenosyl-L-methionine <=> Cobalt-precorrin 5A + S-Adenosyl-L-homocysteine (R05810, EC 2.1.1.271). Catalysed by precorrin-4/cobalt-precorrin-4 C11-methyltransferase: cobM.
Cobalt-precorrin 5A => Cobalt-precorrin 5B. Cobalt-precorrin 5A + H2O <=> Cobalt-precorrin 5B + Acetaldehyde (R07772, EC 3.7.1.12). Catalysed by cobalt-precorrin 5A hydrolase / cobalt-factor III methyltransferase / precorrin-3B C17-methyltransferase: cobJ.
Cobalt-dihydro-precorrin 6 => Cobalt-precorrin 7. Cobalt-dihydro-precorrin 6 + S-Adenosyl-L-methionine <=> Cobalt-precorrin 7 + S-Adenosyl-L-homocysteine + CO2 (R07774, EC 2.1.1.196). Catalysed by precorrin-6B C5,15-methyltransferase / cobalt-precorrin-6B C5,C15-methyltransferase: cbiE.
Cobalt-precorrin 7 => Cobalt-precorrin 8. Cobalt-precorrin 7 + S-Adenosyl-L-methionine <=> Cobalt-precorrin 8 + S-Adenosyl-L-homocysteine (R07775, EC 2.1.1.289). Catalysed by precorrin-6B C5,15-methyltransferase / cobalt-precorrin-6B C5,C15-methyltransferase: cbiE.
Cobalt-precorrin 8 <=> Cobyrinate (R05814, EC 5.4.99.60). Catalysed by precorrin-8X/cobalt-precorrin-8 methylmutase: NLY38_25135.
Coproporphyrin III => Fe-coproporphyrin III. Fe-coproporphyrin III + 2 H+ <=> Coproporphyrin III + Fe2+ (R11329, EC 4.99.1.9). Catalysed by protoporphyrin/coproporphyrin ferrochelatase: hemH.
Glycine => 5-Aminolevulinate. Succinyl-CoA + Glycine <=> 5-Aminolevulinate + CoA + CO2 (R00830, EC 2.3.1.37). Catalysed by 5-aminolevulinate synthase: hemA (NLY38_14400).
Cob(I)yrinate a,c diamide => Adenosyl cobyrinate a,c diamide. Cob(I)yrinate a,c diamide + ATP <=> Adenosyl cobyrinate a,c diamide + Triphosphate (R05220, EC 2.5.1.17). Catalysed by cob(I)alamin adenosyltransferase: cobO.
Uroporphyrinogen I => Coproporphyrinogen I. Uroporphyrinogen I <=> Coproporphyrinogen I + 4 CO2 (R04972, EC 4.1.1.37). Catalysed by uroporphyrinogen decarboxylase: hemE.
Fe2+ => Fe3+. Oxygen + 4 Fe2+ + 4 H+ <=> 4 Fe3+ + 2 H2O (R00078, EC 1.16.3.1). Catalysed by bacterioferritin: bfr (NLY38_19505), bfr (NLY38_21820).
Heme => Heme O. Heme + H2O + trans,trans-Farnesyl diphosphate <=> Heme O + Diphosphate (R07411, EC 2.5.1.141). Catalysed by heme o synthase: cyoE (NLY38_00730).
Heme O => Heme A. Heme O + H2O + 2 Acceptor <=> Heme A + 2 Reduced acceptor (R07412, EC 1.17.99.9). Catalysed by heme a synthase: NLY38_00725.
Cob(I)alamin => Cobamide coenzyme. ATP + Cob(I)alamin <=> Triphosphate + Cobamide coenzyme (R01492, EC 2.5.1.17). Catalysed by cob(I)alamin adenosyltransferase: cobO.
Cobinamide => Adenosyl cobinamide. ATP + Cobinamide <=> Triphosphate + Adenosyl cobinamide (R07268, EC 2.5.1.17). Catalysed by cob(I)alamin adenosyltransferase: cobO.

[Modules complete in this genome]
Heme biosynthesis, plants and bacteria, glutamate => heme (M00121)
Cobalamin biosynthesis, cobyrinate a,c-diamide => cobalamin (M00122)
